Chorismate biosynthesis in Halobacillus karajensis

Class: Metabolic intermediate biosynthesis. Proteins placed by automatic annotation (unreviewed entries).

Sub-pathway: chorismate from D-erythrose 4-phosphate and phosphoenolpyruvate
Step 2 of 7: 3-dehydroquinate synthase (EC 4.2.3.4). Genes: aroB (BN983_00159, A0A024P1Q7)
  7-phospho-2-dehydro-3-deoxy-D-arabino-heptonate = 3-dehydroquinate + phosphate [RHEA:21968]
Step 3 of 7: 3-dehydroquinate dehydratase (EC 4.2.1.10). Genes: yqhS (BN983_02588, A0A024P611)
  3-dehydroquinate = 3-dehydroshikimate + H2O [RHEA:21096]
Step 4 of 7: shikimate dehydrogenase (NADP(+)) (EC 1.1.1.25). Genes: aroE (BN983_02700, A0A024P6A8)
  shikimate + NADP(+) = 3-dehydroshikimate + NADPH + H(+) [RHEA:17737]
Step 5 of 7: shikimate kinase (EC 2.7.1.71). Genes: aroK (BN983_02603, A0A024P5K4)
  shikimate + ATP = 3-phosphoshikimate + ADP + H(+) [RHEA:13121]
Step 6 of 7: 3-phosphoshikimate 1-carboxyvinyltransferase (EC 2.5.1.19). Genes: aroA1 (BN983_00163, A0A024P2Z1)
  3-phosphoshikimate + phosphoenolpyruvate = 5-O-(1-carboxyvinyl)-3-phosphoshikimate + phosphate [RHEA:21256]
Step 7 of 7: chorismate synthase (EC 4.2.3.5). Genes: aroF_1 (BN983_00158, A0A024P2Y9)
  5-O-(1-carboxyvinyl)-3-phosphoshikimate = chorismate + phosphate [RHEA:21020]
